Nitrogen metabolism in Aspergillus nidulans FGSC A4

Class: Energy metabolism. Proteins placed by automatic annotation (unreviewed entries).

Member: glutamate synthase (NADH) (EC 1.4.1.14). Genes: ANIA_05134 (C8VEZ6)
  2 L-glutamate + NAD(+) = L-glutamine + 2-oxoglutarate + NADH + H(+) [RHEA:13753]
